Organism: Janibacter alkaliphilus. Proteins placed by automatic annotation (unreviewed entries).

Member: glutathione gamma-glutamate hydrolase (EC 3.4.19.13); gamma-glutamyltransferase (EC 2.3.2.2). Genes: BJY28_001836 (A0A852X4J1)
  glutathione + H2O = L-cysteinylglycine + L-glutamate [RHEA:28807]
  an S-substituted glutathione + H2O = an S-substituted L-cysteinylglycine + L-glutamate [RHEA:59468]
  an N-terminal (5-L-glutamyl)-[peptide] + an alpha-amino acid = 5-L-glutamyl amino acid + an N-terminal L-alpha-aminoacyl-[peptide] [RHEA:23904]

Pathway: glutathione metabolism (sulfur metabolism) in Janibacter alkaliphilus.
